Sulfur metabolism in Rotaria sordida

Class: Energy metabolism. Proteins placed by automatic annotation (unreviewed entries).

Other members. Genes: JXQ802_LOCUS40421 (A0A815T2Y1), JXQ802_LOCUS41315 (A0A815U901)
